Pyridoxal 5'-phosphate biosynthesis in Pontibacillus litoralis JSM 072002

Class: Cofactor biosynthesis. Proteins placed by automatic annotation (unreviewed entries).

Member: pyridoxal 5'-phosphate synthase (glutamine hydrolyzing) (EC 4.3.3.6). Genes: pdxS (N784_08370, A0A0A5HPV8)
  aldehydo-D-ribose 5-phosphate + D-glyceraldehyde 3-phosphate + L-glutamine = pyridoxal 5'-phosphate + L-glutamate + phosphate + 3 H2O + H(+) [RHEA:31507]
Member: pyridoxal 5'-phosphate synthase (glutamine hydrolyzing) (EC 4.3.3.6); glutaminase (EC 3.5.1.2). Genes: pdxT (N784_08365, A0A0A5FXX0)
  aldehydo-D-ribose 5-phosphate + D-glyceraldehyde 3-phosphate + L-glutamine = pyridoxal 5'-phosphate + L-glutamate + phosphate + 3 H2O + H(+) [RHEA:31507]
  L-glutamine + H2O = L-glutamate + NH4(+) [RHEA:15889]
